One subsystem of Lelliottia_amnigena_S47_bc47_testmultiplegenomes (TheMEMOLab/SalmonMicrobialGenomeAtlas_SMGA), a genome-scale metabolic model of Lelliottia amnigena: 7 reactions and 7 genes.
The model file names no subsystems; reactions are grouped by the subsystem or pathway that their identifiers have in BiGG, VMH, KEGG or MetaCyc, so a group may be only a fragment of its pathway.

1. 6 Carboxyhexanoyl CoA L alanine C carboxyhexanoyltransferase decarboxylating, EC 2.3.1.47
   H+ + L-Alanine + Pimeloyl-CoA → CO2 + CoA + 8-Amino-7-oxononanoate  (cytosol)
   Genes: Lelliottia_amnigena_S47_bc47__testmultiplegenomes.RAST.CDS.2448

2. S Adenosyl L methionine 8 amino 7 oxononanoate aminotransferase, EC 2.6.1.62
   S-Adenosyl-L-methionine + 8-Amino-7-oxononanoate ⇌ S-Adenosyl-4-methylthio-2-oxobutanoate + 7,8-Diaminononanoate  (cytosol)
   Genes: Lelliottia_amnigena_S47_bc47__testmultiplegenomes.RAST.CDS.2450

3. 7 8 Diaminononanoate carbon dioxide cyclo ligase, EC 6.3.3.3
   ATP + CO2 + 7,8-Diaminononanoate → 3 H+ + ADP + Phosphate + Dethiobiotin  (cytosol)
   Genes: Lelliottia_amnigena_S47_bc47__testmultiplegenomes.RAST.CDS.2446 or Lelliottia_amnigena_S47_bc47__testmultiplegenomes.RAST.CDS.1599

4. Biotin sulfoxide reductase
   H+ + NADPH + D-biotin d-sulfoxide → H2O + NADP+ + Biotin  (cytosol)
   Genes: Lelliottia_amnigena_S47_bc47__testmultiplegenomes.RAST.CDS.3666 or Lelliottia_amnigena_S47_bc47__testmultiplegenomes.RAST.CDS.3666

5. biotin CoA ligase AMP forming, EC 6.2.1.11, 6.3.4.10, 6.3.4.11
   ATP + Biotin → Diphosphate + Biotinyl 5 AMP  (cytosol)
   Genes: Lelliottia_amnigena_S47_bc47__testmultiplegenomes.RAST.CDS.4153

6. Biotinyl 5 AMP apo carboxylase ligase AMP forming, EC 6.3.4.10, 6.3.4.11, 6.3.4.15
   Biotinyl 5 AMP + Apocarboxylase (Lys residue) ⇌ H+ + AMP + Holocarboxylase (biotin covalent bound to Lys residue of apoC)  (cytosol)
   Genes: Lelliottia_amnigena_S47_bc47__testmultiplegenomes.RAST.CDS.4153

7. pimelyl acyl carrier protein methyl ester hydrolase, EC 3.1.1.85
   H2O + O-[S-(6-methoxycarbonylhexanoyl)pantetheine-4'-phosphoryl]-L-serine(1-) residue ⇌ Methanol + 7-Hydroxy-7-oxoheptanoyl-[acyl-carrier protein]  (cytosol)
   Genes: Lelliottia_amnigena_S47_bc47__testmultiplegenomes.RAST.CDS.4292

Genes: Lelliottia_amnigena_S47_bc47__testmultiplegenomes.RAST.CDS.4153, Lelliottia_amnigena_S47_bc47__testmultiplegenomes.RAST.CDS.2446, Lelliottia_amnigena_S47_bc47__testmultiplegenomes.RAST.CDS.1599, Lelliottia_amnigena_S47_bc47__testmultiplegenomes.RAST.CDS.2448, Lelliottia_amnigena_S47_bc47__testmultiplegenomes.RAST.CDS.2450, Lelliottia_amnigena_S47_bc47__testmultiplegenomes.RAST.CDS.3666, Lelliottia_amnigena_S47_bc47__testmultiplegenomes.RAST.CDS.4292

Subsystem: Biotin metabolism